A KEGG organism pathway
Organism: Janibacter indicus (Prokaryotes > Bacteria > Actinomycetota > Janibacter)
The steps and any description are KEGG's general ones. This genome's genes are matched to them by orthology.

Reactions
  Formaldehyde => Formate. Formaldehyde + NAD+ + H2O <=> Formate + NADH + H+ (R00604, EC 1.2.1.46). Catalysed by glutathione-independent formaldehyde dehydrogenase: ASJ30_15550.
  Chloroacetic acid => Glycolate. Chloroacetic acid + H2O <=> Glycolate + Hydrochloric acid (R05287, EC 3.8.1.3). Catalysed by haloacetate dehalogenase: ASJ30_01360.
  trans-3-Chloro-2-propene-1-ol => trans-3-Chloroallyl aldehyde. trans-3-Chloro-2-propene-1-ol + NAD+ <=> trans-3-Chloroallyl aldehyde + NADH + H+ (R05233, EC 1.1.1.1). Catalysed by alcohol dehydrogenase, propanol-preferring: ASJ30_00700.
  cis-3-Chloro-2-propene-1-ol => cis-3-Chloroallyl aldehyde. cis-3-Chloro-2-propene-1-ol + NAD+ <=> cis-3-Chloroallyl aldehyde + NADH + H+ (R05234, EC 1.1.1.1). Catalysed by alcohol dehydrogenase, propanol-preferring: ASJ30_00700.

This pathway is Chloroalkane and chloroalkene degradation - Janibacter indicus.
KEGG pathway jte00625
Class: Metabolism > Xenobiotics biodegradation and metabolism
